Valine, leucine, and isoleucine metabolism in Arcobacter thereius LMG 24486
Subsystem of EMBL GEMs Arcobacter thereius LMG 24486, a genome-scale metabolic model of Arcobacter thereius LMG 24486. It holds 16 reactions and 11 genes.
The model file names no subsystems; reactions are grouped by the subsystem or pathway that their identifiers have in BiGG, VMH, KEGG or MetaCyc, so a group may be only a fragment of its pathway.

1. Acetolactate synthase, EC 2.2.1.6
   H+ + 2 Pyruvate => (S)-2-Acetolactate + CO2  (cytosol)
   Genes: WP_066173527.1 and WP_066183697.1

2. Ketol-acid reductoisomerase (2,3-dihydroxy-3-methylbutanoate), EC 1.1.1.86
   (R)-2,3-Dihydroxy-3-methylbutanoate + NADP+ <=> (S)-2-Acetolactate + H+ + NADPH  (cytosol)
   Genes: WP_066180792.1

3. Dihydroxy-acid dehydratase (2,3-dihydroxy-3-methylbutanoate), EC 4.2.1.9
   (R)-2,3-Dihydroxy-3-methylbutanoate => 3-Methyl-2-oxobutanoate + H2O  (cytosol)
   Genes: WP_066180751.1

4. 2-isopropylmalate synthase, EC 2.3.3.13
   3-Methyl-2-oxobutanoate + Acetyl-CoA + H2O => 3-Carboxy-3-hydroxy-4-methylpentanoate + CoA + H+  (cytosol)
   Genes: WP_066169701.1 or WP_066185593.1

5. 2-isopropylmalate hydratase, EC 4.2.1.33
   2-Isopropylmaleate + H2O <=> 3-Carboxy-3-hydroxy-4-methylpentanoate  (cytosol)
   Genes: WP_066182421.1 and WP_066184883.1

6. Valine transaminase, EC 2.6.1.6
   2-Oxoglutarate + L-Valine <=> 3-Methyl-2-oxobutanoate + L-Glutamate  (cytosol)
   Genes: WP_066182347.1

7. Isoleucine transaminase, EC 2.6.1.42
   2-Oxoglutarate + L-Isoleucine <=> (S)-3-Methyl-2-oxopentanoate + L-Glutamate  (cytosol)
   Genes: WP_066182347.1

8. Leucine transaminase (irreversible), EC 2.6.1.67
   4-Methyl-2-oxopentanoate + L-Glutamate => 2-Oxoglutarate + L-Leucine  (cytosol)
   Genes: WP_066182347.1

9. L leucine dehydrogenase, EC 1.4.1.9
   H2O + L-Leucine + NAD+ <=> 4-Methyl-2-oxopentanoate + H+ + NADH + Ammonium  (cytosol)

10. 3-isopropylmalate dehydrogenase, EC 1.1.1.85
   3-Carboxy-2-hydroxy-4-methylpentanoate + NAD+ => 3-Carboxy-4-methyl-2-oxopentanoate + H+ + NADH  (cytosol)
   Genes: WP_066184884.1

11. 2-Oxo-4-methyl-3-carboxypentanoate decarboxylation, EC 1.1.1.85
   3-Carboxy-4-methyl-2-oxopentanoate + H+ => 4-Methyl-2-oxopentanoate + CO2  (cytosol)
   Genes: none (spontaneous)

12. 3-isopropylmalate dehydratase, EC 4.2.1.33
   3-Carboxy-2-hydroxy-4-methylpentanoate <=> 2-Isopropylmaleate + H2O  (cytosol)
   Genes: WP_066182421.1 and WP_066184883.1

13. L-threonine deaminase, EC 4.3.1.19
   L-Threonine => 2-Oxobutanoate + Ammonium  (cytosol)
   Genes: WP_066182750.1

14. 2-aceto-2-hydroxybutanoate synthase, EC 2.2.1.6
   2-Oxobutanoate + H+ + Pyruvate => (S)-2-Aceto-2-hydroxybutanoate + CO2  (cytosol)
   Genes: WP_066173527.1 and WP_066183697.1

15. Ketol-acid reductoisomerase (2-Acetolactate), EC 1.1.1.86
   (S)-2-Aceto-2-hydroxybutanoate + H+ + NADPH <=> (R)-2,3-Dihydroxy-3-methylpentanoate + NADP+  (cytosol)
   Genes: WP_066180792.1

16. Dihydroxy-acid dehydratase (2,3-dihydroxy-3-methylpentanoate), EC 4.2.1.9
   (R)-2,3-Dihydroxy-3-methylpentanoate => (S)-3-Methyl-2-oxopentanoate + H2O  (cytosol)
   Genes: WP_066180751.1

Genes: WP_066173527.1, WP_066183697.1, WP_066180751.1, WP_066182347.1, WP_066184884.1, WP_066182421.1, WP_066184883.1, WP_066169701.1, WP_066185593.1, WP_066180792.1, WP_066182750.1